Styrene degradation - Shewanella litorisediminis
KEGG pathway slit00643
Organism: Shewanella litorisediminis (Prokaryotes > Bacteria > other Gammaproteobacteria > Shewanella)
The steps and any description are KEGG's general ones. This genome's genes are matched to them by orthology.
Class: Metabolism > Xenobiotics biodegradation and metabolism

## Reactions
  Homogentisate => 4-Maleylacetoacetate. Homogentisate + Oxygen <=> 4-Maleylacetoacetate (R02519, EC 1.13.11.5). Catalysed by homogentisate 1,2-dioxygenase: JQC75_07755.
  4-Maleylacetoacetate <=> 4-Fumarylacetoacetate (R03181, EC 5.2.1.2). Catalysed by maleylacetoacetate isomerase: maiA (JQC75_11420).
  4-Fumarylacetoacetate => Fumarate + Acetoacetate. Acetoacetate + Fumarate <=> 4-Fumarylacetoacetate + H2O (R01364, EC 3.7.1.2). Catalysed by fumarylacetoacetate (FAA) hydrolase: JQC75_11425.
  Acrylamide => Acrylic acid. Acrylic acid + Ammonia <=> Acrylamide + H2O (R05551, EC 3.5.1.4). Catalysed by amidase: JQC75_13080.
  2-Phenylacetamide => Phenylacetic acid. 2-Phenylacetamide + H2O <=> Phenylacetic acid + Ammonia (R02540, EC 3.5.1.4). Catalysed by amidase: JQC75_13080.
